A KEGG organism pathway
Organism: Plasmodium berghei (Eukaryotes > Protists > Alveolates > Apicomplexans)
Derived from the reference map by orthology, which does not show that the pathway is active here.

Interactions and regulation (reference wiring, genes placed by orthology):
PBANKA_0821800/PBANKA_1439200 activates PBANKA_1426200.

Genes:
PBANKA_0617500 (55148748): exosome complex component CSL4, putative [K07573]
PBANKA_1007800 (55149999): exosome complex component RRP4, putative [K03679]
PBANKA_1405500 (55152085): exosome complex component RRP40, putative [K03681]
PBANKA_1353500 (55151888): exosome complex component RRP42, putative [K12589]
PBANKA_1016800 (55150088): exosome complex component RRP41, putative [K11600]
PBANKA_1140400 (55150770): exosome complex component RRP45, putative [K03678]
PBANKA_1135600 (55150723): exosome complex exonuclease RRP44, putative [K12585; EC 3.1.13.-]
PBANKA_1313400 (55151475): exosome complex exonuclease RRP6, putative [K12591; EC 3.1.13.-]
PBANKA_1309300 (55151434): conserved Plasmodium protein, unknown function [K12592]
PBANKA_1347200 (55151821): nucleotidyltransferase, putative [K03514; EC 2.7.7.19]
PBANKA_0100900 (55147628): ATP-dependent RNA helicase, putative [K12598; EC 5.6.2.6]
PBANKA_1234300 (55151194): CCR4 domain-containing protein 1, putative [K12603; EC 3.1.13.4]
PBANKA_0943100 (55149891): CCR4-NOT transcription complex subunit 1, putative [K12604]
PBANKA_0919600 (55149652): CCR4-NOT transcription complex subunit 2, putative [K12605]
PBANKA_1449900 (55152539): CCR4-NOT transcription complex subunit 4, putative [K10643; EC 2.3.2.27]
PBANKA_1426200 (55152297): CCR4-associated factor 1, putative [K12581]
PBANKA_1107200 (55150434): protein CAF40, putative [K12606]
PBANKA_1010800 (55150029): CCR4-associated factor 16, putative [K12608]
PBANKA_0709500 (55148926): ATP-dependent RNA helicase DHX36, putative [K14442; EC 5.6.2.6]
PBANKA_1307400 (55151415): poly(A)-specific ribonuclease PARN, putative [K01148; EC 3.1.13.4]
PBANKA_0821800 (55149290): U4/U6 snRNA-associated-splicing factor, putative [K13126]
PBANKA_1439200 (55152431): polyadenylate-binding protein 1, putative [K13126]
PBANKA_1407400 (55152104): mRNA-decapping enzyme 2, putative [K12613; EC 3.6.1.62]
PBANKA_1217700 (55151027): ATP-dependent RNA helicase DDX6 [K12614; EC 5.6.2.7]
PBANKA_0940600 (55149866): exonuclease, putative [K12618; EC 3.1.13.-]
PBANKA_0810600 (55149176): exoribonuclease, putative [K12619; EC 3.1.13.-]
PBANKA_0923900 (55149694): U6 snRNA-associated Sm-like protein LSm1, putative [K12620]
PBANKA_1235100 (55151202): U6 snRNA-associated Sm-like protein LSm2, putative [K12621]
PBANKA_0710900 (55148940): U6 snRNA-associated Sm-like protein LSm3, putative [K12622]
PBANKA_0939900 (55149859): U6 snRNA-associated Sm-like protein LSm4, putative [K12623]
PBANKA_1307200 (55151413): U6 snRNA-associated Sm-like protein LSm5, putative [K12624]
PBANKA_1340200 (55151748): U6 snRNA-associated Sm-like protein LSm6, putative [K12625]
PBANKA_0607600 (55148647): U6 snRNA-associated Sm-like protein LSm7, putative [K12626]
PBANKA_0701400 (55148845): U6 snRNA-associated Sm-like protein LSm8, putative [K12627]
PBANKA_1214300 (55150993): enolase, putative [K01689; EC 4.2.1.11]
PBANKA_0914400 (55149598): heat shock protein 70, putative [K04043]
PBANKA_1214000 (55150990): heat shock protein 60, putative [K04077; EC 5.6.1.7]
PBANKA_1446800 (55152507): 60 kDa chaperonin, putative [K04077; EC 5.6.1.7]

This pathway is RNA degradation - Plasmodium berghei.
KEGG pathway pbe03018
Class: Genetic Information Processing > Folding, sorting and degradation
